Organism: Astatotilapia calliptera. Proteins placed by automatic annotation (unreviewed entries).

Other members. Genes: CYP17A1 (A0A3P8NQX6)

Pathway: steroid biosynthesis (lipid metabolism) in Astatotilapia calliptera.
